# Insulin signaling pathway - Phalacrocorax aristotelis (European shag)
KEGG pathway parx04910
Organism: Phalacrocorax aristotelis (European shag) (Eukaryotes > Animals > Birds > other Neoaves)
Genes are placed on KEGG's reference pathway by orthology. The organism may not use every step.
Only part of this genome's gene assignments is listed here.
Class: Organismal Systems > Endocrine system

[Interactions and regulation (reference wiring, genes placed by orthology)]
* RAPGEF1 binds CBL.
* SOCS1 group (SOCS1, SOCS2, SOCS3, SOCS4) inhibits INSR by dephosphorylation.
* INSR activates SH2B2, CBL, SHC1 group (SHC1, SHC2, SHC3, SHC4) and IRS1/IRS2/IRS4 by phosphorylation.
* SH2B2 activates and inhibits CBL.
* IRS1/IRS2/IRS4 activates GRB2 and PIK3CA group (PIK3CA, PIK3CB, PIK3CD, PIK3R2, PIK3R1, PIK3R3).
* PIK3CA group activates PRKCI, PDPK1 and MTOR via Phosphatidylinositol-3,4,5-trisphosphate.
* PRKCI acts indirectly on SREBF1.
* SREBF1 indirectly activates ACACA/ACACB, FASN and GCK/142064593 [HK].
* PDPK1 activates AKT2/AKT3/AKT1 and RPS6KB2/RPS6KB1 by phosphorylation.
* PDPK1 activates PRKCI by phosphorylation.
* AKT2/AKT3/AKT1 activates MTOR by phosphorylation.
* AKT2/AKT3/AKT1 inhibits FOXO1, GSK3B and TSC2 by phosphorylation.
* AKT2/AKT3/AKT1 acts indirectly on PPP1CB group (PPP1CB, PPP1CA, PPP1CC, PPP1R3A, PPP1R3B, PPP1R3C, PPP1R3D, 142048018 [PPP1R3], 142060932 [PPP1R3]).
* GSK3B inhibits GYS2 by phosphorylation.
* GYS2 activates Starch.
* FOXO1 dissociates from PPARGC1A.
* FOXO1 induces expression of G6PC2/G6PC3/G6PC1, 142050624 [FBP]/142050625 [FBP] and PCK1.
* PPP1CB group inhibits PHKG1 group (PHKG1, CALM2, CALML4, CALM1, PHKA2, PHKB, PHKA1, 142048795 [CALM], 142051932 [CALM]) by dephosphorylation.
* PPP1CB group activates GYS2 by dephosphorylation.
* PHKG1 group activates PYGB/PYGL by phosphorylation.
* PYGB/PYGL inhibits Starch.
* MTOR activates RPS6KB2/RPS6KB1 by phosphorylation.
* MTOR inhibits EIF4EBP1 by phosphorylation.
* RPS6KB2/RPS6KB1 activates RPS6.
* GRB2 activates SOS1/SOS2.
* SOS1/SOS2 activates HRAS/KRAS/NRAS.
* HRAS/KRAS/NRAS activates BRAF/RAF1.
* BRAF/RAF1 activates MAP2K1/MAP2K2 by phosphorylation.
* MAP2K1/MAP2K2 activates MAPK1 by phosphorylation.
* MAPK1 activates MKNK2/MKNK1 by phosphorylation.
* SHC1 group activates GRB2.
* PTPN1 inhibits INSR and IRS1/IRS2/IRS4 by dephosphorylation.
* INPPL1/142063162 [SHIP2] inhibits Phosphatidylinositol-3,4,5-trisphosphate.
* PRKAA1 group (PRKAA1, PRKAA2, PRKAB2, PRKAB1, PRKAG1, PRKAG2, PRKAG3) inhibits ACACA/ACACB by phosphorylation.
* INS activates INSR.
* MAPK10/MAPK9/MAPK8 inhibits IRS1/IRS2/IRS4 by phosphorylation.
* IKBKB inhibits IRS1/IRS2/IRS4 by phosphorylation.
* PTPRF inhibits INSR and IRS1/IRS2/IRS4 by dephosphorylation.
* PTPRF acts indirectly on SHC1 group.
* The complex of TSC2 + TSC1 inhibits RHEB.
* RHEB activates MTOR.
* 3',5'-Cyclic AMP activates PRKACB group (PRKACB, PRKAR2B, PRKAR2A, PRKAR1B, PRKAR1A).

[Genes]
* FASN (142065405): fatty acid synthase, animal type [K00665; EC 2.3.1.85]
* PYGB (142055090): glycogen phosphorylase [K00688; EC 2.4.1.1]
* PYGL (142062212): glycogen phosphorylase [K00688; EC 2.4.1.1]
* GYS2 (142066453): glycogen synthase [K00693; EC 2.4.1.11]
* 142064593: hexokinase HKDC1-like isoform X1 [K00844; EC 2.7.1.1]
* PHKG1 (142066196): phosphorylase kinase gamma subunit [K00871; EC 2.7.11.19]
* PIK3CA (142059609): phosphatidylinositol-4,5-bisphosphate 3-kinase catalytic subunit alpha/beta/delta [K00922; EC 2.7.1.153]
* PIK3CB (142059935): phosphatidylinositol-4,5-bisphosphate 3-kinase catalytic subunit alpha/beta/delta [K00922; EC 2.7.1.153]
* PIK3CD (142066509): phosphatidylinositol-4,5-bisphosphate 3-kinase catalytic subunit alpha/beta/delta [K00922; EC 2.7.1.153]
* G6PC2 (142057417): glucose-6-phosphatase [K01084; EC 3.1.3.9]
* G6PC3 (142068027): glucose-6-phosphatase [K01084; EC 3.1.3.9]
* G6PC1 (142068080): glucose-6-phosphatase [K01084; EC 3.1.3.9]
* PCK1 (142064113): phosphoenolpyruvate carboxykinase (GTP) [K01596; EC 4.1.1.32]
* ACACB (142064779): acetyl-CoA carboxylase / biotin carboxylase 2 [K01946; EC 6.4.1.2, 6.3.4.14, 2.1.3.15]
* 142048795: calmodulin [K02183]
* 142051932: calmodulin [K02183]
* CALM2 (142055312): calmodulin [K02183]
* CALML4 (142060510): calmodulin [K02183]
* CALM1 (142061962): calmodulin [K02183]
* PIK3R2 (142049233): phosphoinositide-3-kinase regulatory subunit alpha/beta/delta [K02649]
* PIK3R1 (142050821): phosphoinositide-3-kinase regulatory subunit alpha/beta/delta [K02649]
* PIK3R3 (142059214): phosphoinositide-3-kinase regulatory subunit alpha/beta/delta [K02649]
* HRAS (142057765): GTPase HRas [K02833]
* RPS6 (142050234): small subunit ribosomal protein S6e [K02991]
* GSK3B (142063428): glycogen synthase kinase 3 beta [K03083; EC 2.7.11.26]
* SOS1 (142055046): son of sevenless [K03099]
* SOS2 (142062221): son of sevenless [K03099]
* 142050624: fructose-1,6-bisphosphatase isozyme 2 [K03841; EC 3.1.3.11]
* 142050625: fructose-1,6-bisphosphatase 1 [K03841; EC 3.1.3.11]
* PRKACB (142059302): protein kinase A [K04345; EC 2.7.11.11]
* GRB2 (142065180): growth factor receptor-bound protein 2 [K04364]
* BRAF (142068003): B-Raf proto-oncogene serine/threonine-protein kinase [K04365; EC 2.7.11.1]
* RAF1 (142058825): RAF proto-oncogene serine/threonine-protein kinase [K04366; EC 2.7.11.1]
* MAP2K1 (142060493): mitogen-activated protein kinase kinase 1 [K04368; EC 2.7.12.2]
* MAP2K2 (142049604): mitogen-activated protein kinase kinase 2 [K04369; EC 2.7.12.2]
* MAPK1 (142065014): mitogen-activated protein kinase 1/3 [K04371; EC 2.7.11.24]
* MKNK2 (142049288): MAP kinase interacting serine/threonine kinase [K04372; EC 2.7.11.1]
* MKNK1 (142059194): MAP kinase interacting serine/threonine kinase [K04372; EC 2.7.11.1]
* CRKL (142064953): C-crk adapter molecule crk [K04438]
* CRK (142066185): C-crk adapter molecule crk [K04438]
* MAPK10 (142056097): mitogen-activated protein kinase 8/9/10 (c-Jun N-terminal kinase) [K04440; EC 2.7.11.24]
* MAPK9 (142061558): mitogen-activated protein kinase 8/9/10 (c-Jun N-terminal kinase) [K04440; EC 2.7.11.24]
* MAPK8 (142063599): mitogen-activated protein kinase 8/9/10 (c-Jun N-terminal kinase) [K04440; EC 2.7.11.24]
* AKT2 (142049032): RAC serine/threonine-protein kinase [K04456; EC 2.7.11.1]
* AKT3 (142055430): RAC serine/threonine-protein kinase [K04456; EC 2.7.11.1]
* AKT1 (142062095): RAC serine/threonine-protein kinase [K04456; EC 2.7.11.1]
* INS (142057124): insulin [K04526]
* INSR (142049283): insulin receptor [K04527; EC 2.7.10.1]
* RPS6KB2 (142057052): ribosomal protein S6 kinase beta [K04688; EC 2.7.11.1]
* RPS6KB1 (142066205): ribosomal protein S6 kinase beta [K04688; EC 2.7.11.1]
* SOCS1 (142062623): suppressor of cytokine signaling 1 [K04694]
* SOCS2 (142051512): suppressor of cytokine signaling 2 [K04695]
* SOCS3 (142065321): suppressor of cytokine signaling 3 [K04696]
* SOCS4 (142062181): suppressor of cytokine signaling 4 [K04697]
* CBL (142067461): E3 ubiquitin-protein ligase CBL [K04707; EC 2.3.2.27]
* PRKAR2B (142051813): cAMP-dependent protein kinase regulator [K04739]
* PRKAR2A (142058514): cAMP-dependent protein kinase regulator [K04739]
* PRKAR1B (142062508): cAMP-dependent protein kinase regulator [K04739]
* PRKAR1A (142065356): cAMP-dependent protein kinase regulator [K04739]
* PTPRF (142059255): receptor-type tyrosine-protein phosphatase F [K05695; EC 3.1.3.48]
* PTPN1 (142064282): tyrosine-protein phosphatase non-receptor type 1 [K05696; EC 3.1.3.48]
* PRKCI (142059640): atypical protein kinase C iota type [K06069; EC 2.7.11.13]
* SORBS1 (142063808): sorbin and SH3 domain containing protein 1 [K06086]
* PPP1CB (142055313): serine/threonine-protein phosphatase PP1 catalytic subunit [K06269; EC 3.1.3.16]
* PPP1CA (142058066): serine/threonine-protein phosphatase PP1 catalytic subunit [K06269; EC 3.1.3.16]
* PPP1CC (142064712): serine/threonine-protein phosphatase PP1 catalytic subunit [K06269; EC 3.1.3.16]
* PDPK1 (142062315): 3-phosphoinositide dependent protein kinase-1 [K06276; EC 2.7.11.1]
* RAPGEF1 (142065868): Rap guanine nucleotide exchange factor 1 [K06277]
* SHC1 (142048392): SHC-transforming protein 1 [K06279]
* IRS2 (142056255): insulin receptor substrate 2 [K07187]
* IRS4 (142063436): insulin receptor substrate 2 [K07187]
* 142048018: protein phosphatase 1 regulatory subunit 3A/B/C/D/E [K07189]
* PPP1R3A (142051698): protein phosphatase 1 regulatory subunit 3A/B/C/D/E [K07189]
* PPP1R3B (142056322): protein phosphatase 1 regulatory subunit 3A/B/C/D/E [K07189]
* 142060932: protein phosphatase 1 regulatory subunit 3A/B/C/D/E [K07189]
* PPP1R3C (142063590): protein phosphatase 1 regulatory subunit 3A/B/C/D/E [K07189]
* PPP1R3D (142063920): protein phosphatase 1 regulatory subunit 3A/B/C/D/E [K07189]
* PHKA2 (142058753): phosphorylase kinase alpha/beta subunit [K07190]
* PHKB (142061032): phosphorylase kinase alpha/beta subunit [K07190]
* PHKA1 (142063085): phosphorylase kinase alpha/beta subunit [K07190]
* SH2B2 (142066132): SH2B adapter protein 2 [K07193]
* SREBF1 (142062425): sterol regulatory element-binding transcription factor 1 [K07197]
* PRKAA1 (142049935): 5'-AMP-activated protein kinase, catalytic alpha subunit [K07198; EC 2.7.11.31]
* PRKAA2 (142059118): 5'-AMP-activated protein kinase, catalytic alpha subunit [K07198; EC 2.7.11.31]
* PRKAB2 (142058973): 5'-AMP-activated protein kinase, regulatory beta subunit [K07199]
* PRKAB1 (142064815): 5'-AMP-activated protein kinase, regulatory beta subunit [K07199]
* PRKAG1 (142048719): 5'-AMP-activated protein kinase, regulatory gamma subunit [K07200]
* PRKAG2 (142052371): 5'-AMP-activated protein kinase, regulatory gamma subunit [K07200]
* PRKAG3 (142057346): 5'-AMP-activated protein kinase, regulatory gamma subunit [K07200]
* FOXO1 (142053838): forkhead box protein O1 [K07201]
* PPARGC1A (142056616): alpha peroxisome proliferator-activated receptor gamma coactivator 1-alpha [K07202]
* MTOR (142066442): serine/threonine-protein kinase mTOR [K07203; EC 2.7.11.1]
* EIF4EBP1 (142068254): eukaryotic translation initiation factor 4E binding protein 1 [K07205]
* TSC1 (142065658): tuberous sclerosis 1 [K07206]
* TSC2 (142062366): tuberous sclerosis 2 [K07207]
* RHEB (142052370): Ras homolog enriched in brain [K07208]
* IKBKB (142048110): inhibitor of nuclear factor kappa-B kinase subunit beta [K07209; EC 2.7.11.10]
* KRAS (142066366): GTPase KRas [K07827]
* NRAS (142067002): GTPase NRas [K07828]
* ACACA (142066120): acetyl-CoA carboxylase / biotin carboxylase 1 [K11262; EC 6.4.1.2, 6.3.4.14, 2.1.3.15]
* GCK (142068164): glucokinase [K12407; EC 2.7.1.2]
* INPPL1 (142061290): phosphatidylinositol-3,4,5-trisphosphate 5-phosphatase 2 [K15909; EC 3.1.3.86]
* 142063162: phosphatidylinositol-3,4,5-trisphosphate 5-phosphatase 2 [K15909; EC 3.1.3.86]
* IRS1 (142059904): insulin receptor substrate 1 [K16172]
* SHC2 (142049523): SHC-transforming protein 2 [K17447]
* SHC3 (142050800): SHC-transforming protein 3 [K17448]
* SHC4 (142060334): SHC-transforming protein 4 [K17449]
* TBC1D4 (142055094): TBC1 domain family member 4 [K17902]
